A KEGG organism pathway
Organism: Caproicibacterium lactatifermentans (Prokaryotes > Bacteria > Clostridia > Caproicibacterium)
Genes are placed on KEGG's reference pathway by orthology. The organism may not use every step.
Only part of this genome's gene assignments is listed here.

Reactions:
  L-Selenocysteine => L-Alanine + Hydrogen selenide. L-Selenocysteine + Reduced acceptor <=> Hydrogen selenide + L-Alanine + Acceptor (R03599, EC 4.4.1.16). Catalysed by cysteine desulfurase / selenocysteine lyase: sufS (GJQ69_08465).
  L-Selenomethionine => Selenomethionyl-tRNA(Met). ATP + L-Selenomethionine + tRNA(Met) <=> AMP + Diphosphate + Selenomethionyl-tRNA(Met) (R04773, EC 6.1.1.10). Catalysed by methionyl-tRNA synthetase: metG (GJQ69_02295).

The pathway described above: Selenocompound metabolism - Caproicibacterium lactatifermentans
KEGG pathway clf00450
Class: Metabolism > Metabolism of other amino acids
